L-valine biosynthesis in Azospirillum humicireducens

Class: Amino-acid biosynthesis. Proteins placed by automatic annotation (unreviewed entries).

Sub-pathway: L-valine from pyruvate
Step 1 of 4: acetolactate synthase (EC 2.2.1.6). Genes: A6A40_08730 (A0A160JGA4), A6A40_08735 (A0A160JGD8)
  2 pyruvate + H(+) = (2S)-2-acetolactate + CO2 [RHEA:25249]
Step 2 of 4: ketol-acid reductoisomerase (NADP(+)) (EC 1.1.1.86); ketol-acid reductoisomerase [NAD(P)(+)] (EC 1.1.1.383). Genes: ilvC (A6A40_08725, A0A160JGX7)
  (2R)-2,3-dihydroxy-3-methylbutanoate + NADP(+) = (2S)-2-acetolactate + NADPH + H(+) [RHEA:22068]
  (2R,3R)-2,3-dihydroxy-3-methylpentanoate + NADP(+) = (S)-2-ethyl-2-hydroxy-3-oxobutanoate + NADPH + H(+) [RHEA:13493]
Step 3 of 4: dihydroxy-acid dehydratase (EC 4.2.1.9). Genes: ilvD (A6A40_26220, A0A2R4VVP3)
  (2R)-2,3-dihydroxy-3-methylbutanoate = 3-methyl-2-oxobutanoate + H2O [RHEA:24809]
  (2R,3R)-2,3-dihydroxy-3-methylpentanoate = (S)-3-methyl-2-oxopentanoate + H2O [RHEA:27694]
